AGORA2 Desulfitobacterium hafniense DP7: Methionine and cysteine metabolism
Organism: Desulfitobacterium hafniense DP7
20 reactions and 36 genes.

- O-Acetyl-L-homoserine + Reduced thioredoxin + thiosulfate(2-) <=> Acetate + H+ + L-homocysteine + Sulfite + Oxidized thioredoxin in the cytosol. O-Acetyl-L-homoserine acetate-lyase (EC 2.5.1.49), encoded by HMPREF0322_RS14600.
- O-Acetyl-L-serine + Reduced thioredoxin + thiosulfate(2-) <=> Acetate + L-cysteine + H+ + Sulfite + Oxidized thioredoxin in the cytosol. cysteine synthase (Thiosulfate) (EC 2.5.1.47), encoded by HMPREF0322_RS14615 or HMPREF0322_RS22170.
- L-cysteine + H2O => Hydrogen sulfide + Ammonium + Pyruvate in the cytosol. Cysteine Desulfhydrase (EC 4.4.1.1), encoded by HMPREF0322_RS21155.
- O-Acetyl-L-homoserine + Hydrogen sulfide => Acetate + H+ + L-homocysteine in the cytosol. O-acetylhomoserine (thiol)-lyase (EC 2.5.1.49), encoded by HMPREF0322_RS14600.
- S-Adenosyl-L-homocysteine + H2O <=> Adenosine + L-homocysteine in the cytosol. Adenosylhomocysteinase (EC 3.3.1.1), encoded by HMPREF0322_RS13025.
- 5-Methyltetrahydrofolate + L-homocysteine <=> H+ + L-methionine + 5,6,7,8-Tetrahydrofolate in the cytosol. 5-MethyltetrahydrofolateL-homocysteine S-methyltransferase (EC 2.1.1.13), encoded by (HMPREF0322_RS01080 or HMPREF0322_RS10020 or HMPREF0322_RS00615 or HMPREF0322_RS19860 or HMPREF0322_RS00555 or HMPREF0322_RS18600 or HMPREF0322_RS05215 or HMPREF0322_RS16860 or HMPREF0322_RS08975 or HMPREF0322_RS02920 or HMPREF0322_RS20090 or HMPREF0322_RS02925 or HMPREF0322_RS03930 or HMPREF0322_RS18605 or HMPREF0322_RS20085 or HMPREF0322_RS01655 or HMPREF0322_RS02905 or HMPREF0322_RS10030 or HMPREF0322_RS00560) or HMPREF0322_RS10005.
- ATP + H2O + L-methionine => S-Adenosyl-L-methionine + phosphate + Diphosphate in the cytosol. Methionine Adenosyltransferase (EC 2.5.1.6), encoded by HMPREF0322_RS10065.
- S-Adenosyl-L-methionine + DNA cytosine => S-Adenosyl-L-homocysteine + DNA 5-methylcytosine + H+ in the cytosol. S-Adenosyl-L-methionine DNA cytosine-5--methyltransferase, encoded by HMPREF0322_RS07805.
- S-Adenosyl-L-homocysteine + H2O <=> Adenine + S-Ribosyl-L-homocysteine in the cytosol. S-adenosylhomocysteine nucleosidase reversible (EC 3.2.2.9), encoded by HMPREF0322_RS14335 and HMPREF0322_RS14335.
- L-Methionine Sulfoxide + Reduced thioredoxin <=> H2O + L-methionine + Oxidized thioredoxin in the cytosol. L-methionine-S-oxide reductase, reversible (EC 1.8.4.13, 1.8.4.14), encoded by HMPREF0322_RS09010 or HMPREF0322_RS19835.
- O-Acetyl-L-serine + Hydrogen sulfide => Acetate + L-cysteine + H+ in the cytosol. cysteine synthase (EC 2.5.1.47), encoded by HMPREF0322_RS22170 or HMPREF0322_RS14615.
- O-Acetyl-L-homoserine + L-cysteine => Acetate + L-cystathionine + H+ in the cytosol. O-Acetyl-L-homoserine succinate-lyase (adding cysteine) (EC 2.5.1.48), encoded by HMPREF0322_RS23870.
- L-cystathionine + H2O => L-homocysteine + Ammonium + Pyruvate in the cytosol. cystathionine b-lyase (EC 4.4.1.8), encoded by HMPREF0322_RS21155.
- L-cysteine + O-Succinyl-L-homoserine <=> L-cystathionine + H+ + Succinate in the cytosol. O-succinylhomoserine lyase reversible (EC 4.2.99.9), encoded by HMPREF0322_RS23870.
- Hydrogen sulfide + O-Succinyl-L-homoserine => H+ + L-homocysteine + Succinate in the cytosol. O-succinylhomoserine lyase (H2S), irreversible (EC 4.2.99.9), encoded by HMPREF0322_RS14600.
- L-homoserine + Succinyl-CoA => CoA + O-Succinyl-L-homoserine in the cytosol. homoserine O-succinyltransferase (EC 2.3.1.46), encoded by HMPREF0322_RS19780.
- H2O + O-Succinyl-L-homoserine => 2-Oxobutanoate + H+ + Ammonium + Succinate in the cytosol. O-succinylhomoserine lyase (elimination), encoded by HMPREF0322_RS23870.
- Phosphoadenosine phosphosulfate + Reduced thioredoxin => 2 H+ + adenosine 3,5-bismonophosphate(4-) + Sulfite + Oxidized thioredoxin in the cytosol. RE3009C, encoded by HMPREF0322_RS20680 and HMPREF0322_RS20680.
- Acetyl-CoA + L-serine => O-Acetyl-L-serine + CoA in the cytosol. Serine acetyltransferase (EC 2.3.1.30), encoded by HMPREF0322_RS05950.
- L-serine => Ammonium + Pyruvate in the cytosol. L-Serine Ammonia-Lyase Ec:4.3.1.17, encoded by HMPREF0322_RS13785 and HMPREF0322_RS13790.